One subsystem of EMBL GEMs Tuberibacillus calidus DSM 17572, a genome-scale metabolic model of Tuberibacillus calidus DSM 17572: 38 reactions and 1 gene.
The model file names no subsystems; reactions are grouped by the subsystem or pathway that their identifiers have in BiGG, VMH, KEGG or MetaCyc, so a group may be only a fragment of its pathway.

- 2',3'-Cyclic AMP [extracellular space] <=> 2',3'-Cyclic AMP [periplasm]. 23cAMP transport via diffusion (extracellular to periplasm), no gene assigned.
- 2',3'-Cyclic CMP [extracellular space] <=> 2',3'-Cyclic CMP [periplasm]. 23cCMP transport via diffusion (extracellular to periplasm), no gene assigned.
- 2',3'-Cyclic GMP [extracellular space] <=> 2',3'-Cyclic GMP [periplasm]. 23cGMP transport via diffusion (extracellular to periplasm), no gene assigned.
- L-alanine-D-glutamate-meso-2,6-diaminoheptanedioate-D-alanine [extracellular space] <=> L-alanine-D-glutamate-meso-2,6-diaminoheptanedioate-D-alanine [periplasm]. LalaDgluMdapDala (pentapeptide) transport via diffusion (extracellular to periplasm), no gene assigned.
- Acetoacetate [extracellular space] <=> Acetoacetate [periplasm]. Acetoacetate transport via diffusion (extracellular to periplasm), no gene assigned.
- N-Acetyl-D-glucosamine [extracellular space] <=> N-Acetyl-D-glucosamine [periplasm]. N-Acetyl-D-glucosamine transport via diffusion (extracellular to periplasm), no gene assigned.
- L-Alanine [extracellular space] <=> L-Alanine [periplasm]. L-alanine transport via diffusion (extracellular to periplasm), no gene assigned.
- N-Acetyl-D-glucosamine(anhydrous)N-Acetylmuramic acid [extracellular space] <=> N-Acetyl-D-glucosamine(anhydrous)N-Acetylmuramic acid [periplasm]. GlcNAc-anhMurNAc transport via diffusion (extracellular to periplasm), no gene assigned.
- L-Aspartate [extracellular space] <=> L-Aspartate [periplasm]. L-aspartate transport via diffusion (extracellular to periplasm), no gene assigned.
- Beta-Alanine [extracellular space] <=> Beta-Alanine [periplasm]. Beta-alanine transport via diffusion (extracellular to periplasm), no gene assigned.
- Cadmium [extracellular space] <=> Cadmium [periplasm]. Cadmium (Cd+2) transport via diffusion (extracellular to periplasm), no gene assigned.
- Cys-Gly [extracellular space] <=> Cys-Gly [periplasm]. L-Cysteinylglycine transport via diffusion (extracellular to periplasm), no gene assigned.
- L-Cysteine [extracellular space] <=> L-Cysteine [periplasm]. L-cysteine transport via diffusion (extracellular to periplasm), no gene assigned.
- Cytidine [extracellular space] <=> Cytidine [periplasm]. Cytidine transport via diffusion (extracellular to periplasm), no gene assigned.
- Decanoate (n-C10:0) [extracellular space] <=> Decanoate (n-C10:0) [periplasm]. Decanoate transport via diffusion (extracellular to periplasm), no gene assigned.
- D-Serine [extracellular space] <=> D-Serine [periplasm]. D-serine transport via diffusion (extracellular to periplasm), no gene assigned.
- Fe2+ [extracellular space] <=> Fe2+ [periplasm]. Iron (II) transport via diffusion (extracellular to periplasm), no gene assigned.
- Fe3+ [extracellular space] <=> Fe3+ [periplasm]. Iron (III) transport via diffusion (extracellular to periplasm), no gene assigned.
- D-Fructose [extracellular space] <=> D-Fructose [periplasm]. D-fructose transport via diffusion (extracellular to periplasm), no gene assigned.
- Fumarate [extracellular space] <=> Fumarate [periplasm]. Fumarate transport via diffusion (extracellular to periplasm), no gene assigned.
- L-Galactonate [extracellular space] <=> L-Galactonate [periplasm]. L-galactonate transport via diffusion (extracellular to periplasm), no gene assigned.
- Glycine [extracellular space] <=> Glycine [periplasm]. Glycine transport via diffusion (extracellular to periplasm), no gene assigned.
- H2O [extracellular space] <=> H2O [periplasm]. H2O transport via diffusion (extracellular to periplasm), encoded by WP_027724903.1 (can also be spontaneous).
- L-Isoleucine [extracellular space] <=> L-Isoleucine [periplasm]. L-isoleucine transport via diffusion (extracellular to periplasm), no gene assigned.
- L-Leucine [extracellular space] <=> L-Leucine [periplasm]. L-leucine transport via diffusion (extracellular to periplasm), no gene assigned.
- L-Lysine [extracellular space] <=> L-Lysine [periplasm]. L-lysine transport via diffusion (extracellular to periplasm), no gene assigned.
- D-Malate [extracellular space] <=> D-Malate [periplasm]. D-Malate transport via diffusion (extracellular to periplasm), no gene assigned.
- Magnesium [extracellular space] <=> Magnesium [periplasm]. Magnesium (Mg+2) transport via diffusion (extracellular to periplasm), no gene assigned.
- Nitrous oxide [extracellular space] <=> Nitrous oxide [periplasm]. Nitrious oxide transport via diffusion (extracellular to periplasm), no gene assigned.
- Ammonium [extracellular space] <=> Ammonium [periplasm]. Ammonia transport via diffusion (extracellular to periplasm), spontaneous (no gene).
- Octanoate (n-C8:0) [extracellular space] <=> Octanoate (n-C8:0) [periplasm]. Octanoate transport via diffusion (extracellular to periplasm), no gene assigned.
- Putrescine [extracellular space] <=> Putrescine [periplasm]. Putrescine transport via diffusion (extracellular to periplasm), no gene assigned.
- Succinate [extracellular space] <=> Succinate [periplasm]. Succinate transport via diffusion (extracellular to periplasm), no gene assigned.
- Taurine [extracellular space] <=> Taurine [periplasm]. Taurine transport via diffusion (extracellular to periplasm), no gene assigned.
- UMP [extracellular space] <=> UMP [periplasm]. UMP transport via diffusion (extracellular to periplasm), no gene assigned.
- Uracil [extracellular space] <=> Uracil [periplasm]. Uracil transport via diffusion (extracellular to periplasm), no gene assigned.
- L-Valine [extracellular space] <=> L-Valine [periplasm]. L-valine transport via diffusion (extracellular to periplasm), no gene assigned.
- D-Xylose [extracellular space] <=> D-Xylose [periplasm]. D-xylose transport via diffusion (extracellular to periplasm), no gene assigned.

Subsystem: Transport, Outer Membrane Porin